A KEGG organism pathway
Organism: Coccidioides immitis (Eukaryotes > Fungi > Ascomycetes > Eurotiomycetes)
Genes are placed on KEGG's reference pathway by orthology. The organism may not use every step.

Interactions and regulation (reference wiring, genes placed by orthology)
- CIMG_00649 [KRAS]/CIMG_00928 [KRAS]/CIMG_02066 [KRAS] activates CIMG05383/CIMG_06775 [PKA].
- CIMG05383/CIMG_06775 [PKA] indirectly inhibits CIMG_08220 [ULK2] and CIMG_01222 [ATG13] by phosphorylation.
- CIMG_01222 [ATG13] activates CIMG_01760 [ATG9], CIMG_08220 [ULK2] and CIMG_05269 [ATG17].
- CIMG_08220 [ULK2] activates CIMG_01760 [ATG9] and CIMG_01661 [ATG2] by phosphorylation.
- CIMG_01661 [ATG2] activates CIMG_01760 [ATG9] and CIMG_09170 [WIPI1_2].
- CIMG_01760 [ATG9] binds CIMG_03220 [ATG27] and CIMG_03662 [ATG11].
- CIMG_01760 [ATG9] activates CIMG_09170 [WIPI1_2].
- CIMG_05269 [ATG17] activates CIMG_01760 [ATG9].
- CIMG_01822 [RAPTOR] binds CIMG_04365 [MTOR].
- CIMG_07111 [MLST8] binds CIMG_04365 [MTOR].
- The complex of CIMG_08220 [ULK2] + CIMG_05623 [SNF1] + CIMG_04027 [SAK1] activates CIMG_05623 [SNF1] by phosphorylation.
- CIMG_05623 [SNF1] indirectly activates CIMG_08220 [ULK2].
- CIMG_05895 [ACTR2] group (CIMG_05895 [ACTR2], CIMG_09158 [ACTR3], CIMG_03751 [ARPC5], CIMG_05861 [ARPC4], CIMG_06392 [ARPC3], CIMG_07276 [ARPC1A_B], CIMG_04741 [ARPC2]) activates CIMG_03662 [ATG11].
- CIMG_01754 [SPT]/CIMG_09059 [SPT]/CIMG_01207 [SPT] inhibits the complex of CIMG_01822 [RAPTOR] + CIMG_04365 [MTOR] + CIMG_07111 [MLST8].
- The complex of CIMG_01822 [RAPTOR] + CIMG_04365 [MTOR] + CIMG_07111 [MLST8] activates CIMG_03541 [SCH9] by phosphorylation.
- The complex of CIMG_01822 [RAPTOR] + CIMG_04365 [MTOR] + CIMG_07111 [MLST8] inhibits CIMG_01222 [ATG13] by phosphorylation.
- CIMG_03541 [SCH9] inhibits CIMG_01981 [MAPK7] and CIMG_02369 [RIM15].
- CIMG_01981 [MAPK7] inhibits CIMG05383/CIMG_06775 [PKA] by phosphorylation.
- The complex of CIMG_05990 [EIF2AK4] + CIMG_00109 [EIF2S1] + CIMG_01822 [RAPTOR] + CIMG_04365 [MTOR] + CIMG_07111 [MLST8] inhibits CIMG_05990 [EIF2AK4] by phosphorylation.
- CIMG_05990 [EIF2AK4] activates CIMG_00109 [EIF2S1] by phosphorylation.
- The complex of CIMG_09181 [IGBP1] + CIMG_01822 [RAPTOR] + CIMG_04365 [MTOR] + CIMG_07111 [MLST8] + CIMG_09663 [PPP2C] activates CIMG_09181 [IGBP1] by phosphorylation.
- CIMG_09181 [IGBP1] activates CIMG_09663 [PPP2C].
- CIMG_09663 [PPP2C] indirectly inhibits CIMG_08220 [ULK2] by dephosphorylation.
- CIMG_00951 [TIPRL] inhibits CIMG_09181 [IGBP1].
- CIMG02114 binds CIMG_06770 [PIK3C3].
- CIMG_06770 [PIK3C3] activates 1-Phosphatidyl-D-myo-inositol by phosphorylation.
- CIMG_09148 [IPMK] indirectly inhibits 1-Phosphatidyl-1D-myo-inositol 3-phosphate.
- 1-Phosphatidyl-1D-myo-inositol 3-phosphate activates CIMG_09170 [WIPI1_2].
- CIMG_00240 [PIK3R4] activates CIMG_06770 [PIK3C3].
- CIMG_03902 [MTMR6_7_8] activates 1-Phosphatidyl-1D-myo-inositol 3-phosphate by dephosphorylation.
- CIMG_09723 [IP6K] indirectly inhibits 1-Phosphatidyl-1D-myo-inositol 3-phosphate.
- CIMG_07224 [ATG7] activates CIMG_01191 [ATG12] and CIMG_02508 [GABARAP].
- CIMG_10173 [ATG10L] activates CIMG_01191 [ATG12].
- CIMG_07946 [ATG5] binds CIMG_01191 [ATG12].
- The complex of CIMG_01191 [ATG12] + CIMG_07946 [ATG5] indirectly activates CIMG_02508 [GABARAP].
- The complex of CIMG_01191 [ATG12] + CIMG_07946 [ATG5] activates CIMG05964.
- CIMG05964 activates CIMG_02508 [GABARAP].
- CIMG_02134 [ATG4] activates CIMG_02508 [GABARAP].
- CIMG_02134 [ATG4] inhibits the complex of Phosphatidylethanolamine + CIMG_02508 [GABARAP].

Genes
- CIMG_00649: Ras-like protein [K07827]
- CIMG_00928: small GTP-binding protein [K07827]
- CIMG_02066: small GTP-binding protein [K07827]
- CIMG05383 (CIMG_13464): AGC/PKA protein kinase [K04345; EC 2.7.11.11]
- CIMG_06775: AGC/PKA protein kinase [K04345; EC 2.7.11.11]
- CIMG_04027: CAMKK protein kinase [K21157; EC 2.7.11.1]
- CIMG_05623: CAMK/CAMKL/AMPK protein kinase [K12761; EC 2.7.11.1]
- CIMG_08220: ULK/ULK protein kinase [K08269; EC 2.7.11.1]
- CIMG_01222: autophagy protein Atg13 [K08331]
- CIMG_05269: kinase activator [K08329]
- CIMG_01760: autophagy protein Apg9 [K17907]
- CIMG_01661: autophagy regulatory protein Atg2 [K17906]
- CIMG_09170: protein-vacuolar targeting protein Atg18 [K17908]
- CIMG_03220: autophagy protein Atg27 [K21141]
- CIMG_03662: Taz1-interacting factor 1 [K08330]
- CIMG_05895: actin [K17260]
- CIMG_09158: Arp2/3 complex subunit [K18584]
- CIMG_07276: ARP2/3 actin-organizing complex subunit Sop2 [K05757]
- CIMG_04741: ARP2/3 complex 34 kDa subunit [K05758]
- CIMG_06392: ARP2/3 complex subunit Arc18 [K05756]
- CIMG_05861: arp2/3 complex 20 kDa subunit [K05755]
- CIMG_03751: Arp2/3 complex subunit Arc16 [K05754]
- CIMG_03541: AGC/AKT protein kinase [K19800; EC 2.7.11.1]
- CIMG_01981: CMGC/MAPK protein kinase [K04464; EC 2.7.11.24]
- CIMG_01754: serine palmitoyltransferase 1 [K00654; EC 2.3.1.50]
- CIMG_09059: serine palmitoyltransferase 2 [K00654; EC 2.3.1.50]
- CIMG_01207: hypothetical protein [K00654; EC 2.3.1.50]
- CIMG_01822: TORC1 growth control complex subunit Kog1 [K07204]
- CIMG_04365: phosphatidylinositol 3-kinase tor2 [K07203; EC 2.7.11.1]
- CIMG_07111: WD repeat protein pop3 [K08266]
- CIMG_09181: TOR signaling pathway regulator [K17606]
- CIMG_09663: serine/threonine-protein phosphatase PP2A catalytic subunit [K04382; EC 3.1.3.16]
- CIMG_00951: TOR signaling pathway protein TipA [K17607]
- CIMG_02369: AGC protein kinase [K12767; EC 2.7.11.36]
- CIMG_05990: PEK/GCN2 protein kinase [K16196; EC 2.7.11.1]
- CIMG_00109: eukaryotic translation initiation factor 2 alpha subunit [K03237]
- CIMG_09265: CMGC/CDK/CDK5 protein kinase [K06655; EC 2.7.11.22]
- CIMG_04718: CMGC/CDK/CDK5 protein kinase [K06655; EC 2.7.11.22]
- CIMG_05876: G1/S-specific cyclin Pcl5 [K21197]
- CIMG_02508: GABA(A) receptor-associated protein [K08341]
- CIMG02114 (CIMG_10876): autophagy protein Apg6 [K08334]
- CIMG_00240: VPS15 protein kinase [K08333; EC 2.7.11.1]
- CIMG_06770: phosphoinositide 3-kinase [K00914; EC 2.7.1.137]
- CIMG_09148: arginine metabolism regulation protein III [K00915; EC 2.7.1.140, 2.7.1.151]
- CIMG_09723: inositol hexaphosphate kinase KCS1 [K07756; EC 2.7.4.21]
- CIMG_03902: protein phosphatase [K18083; EC 3.1.3.64, 3.1.3.95]
- CIMG_01191: ubiquitin-like protein ATG12 [K08336]
- CIMG_07224: E1-like protein-activating enzyme Gsa7p/Apg7p [K08337]
- CIMG_10173: hypothetical protein [K17888]
- CIMG_07946: autophagy protein 5 [K08339]
- CIMG05964 (CIMG_11645): autophagocytosis protein Aut1 [K08343]
- CIMG_02134: cysteine protease atg4 [K08342; EC 3.4.22.-]
- CIMG_01805: SNARE complex subunit [K08502]
- CIMG_01473: vesicle transport V-snare protein [K08493]
- CIMG_08901: SNARE protein Ykt6 [K08516]
- CIMG_03419: vesicle-fusing ATPase [K06027; EC 3.6.4.6]
- CIMG_05171: vesicular-fusion protein sec17 [K15296]
- CIMG_09223: small GTP-binding protein [K07897; EC 3.6.5.2]
- CIMG_01058: vacuolar fusion protein MON1 [K20195]
- CIMG09720 (CIMG_12963): vacuolar protein sorting protein [K20179]
- CIMG_09261: vacuolar protein sorting vps16 [K20180]
- CIMG06018 (CIMG_11654): vacuolar protein sorting protein DigA [K20181]
- CIMG_04637: vacuolar sorting protein [K20182]
- CIMG_03196: TGF beta receptor associated protein 1 [K20177]
- CIMG_04846: golgi complex component [K20178]
- CIMG_05446: AvaB protein [K20183]
- CIMG_03817: vacuolar assembly protein [K20184]
- CIMG_02659: vacuolar protein sorting-associated protein 45 [K12479]
- CIMG_03687: vacuolar protease A [K01381; EC 3.4.23.25]
- CIMG06672 (CIMG_13072): subtilisin-like protease [K01336; EC 3.4.21.48, 3.4.21.-]
- CIMG_10288: subtilisin-like protease [K01336; EC 3.4.21.48, 3.4.21.-]
- CIMG_04323: hypothetical protein [K17900; EC 3.1.1.3]
- CIMG_00973: autophagy protein Atg22 [K06902]
- CIMG_09588: amino acid transporter [K14209]

Name of this pathway: Autophagy - yeast - Coccidioides immitis
KEGG pathway cim04138
Class: Cellular Processes > Transport and catabolism
